Nicotinate and nicotinamide metabolism in Lachancea fermentati
Subsystem of ecModel_batch (Yeast-Species-GEMs, ec_Lachancea_fermentati_GEM), a genome-scale metabolic model of Lachancea fermentati. It holds 40 reactions and 22 genes.

1. 5'-nucleotidase (CMP) (r_0076), EC 3.1.3.-
   CMP + H2O -> cytidine + phosphate  (cytoplasm)
   Genes: SDT1

2. 5'-nucleotidase (UMP) (r_0078), EC 3.1.3.-
   H2O + UMP -> phosphate + uridine  (cytoplasm)
   Genes: SDT1

3. uridine hydrolase (r_4045), EC 3.2.2.3
   H2O + uridine -> D-ribose + uracil  (cytoplasm)
   Genes: URH1

4. NAD diphosphatase (r_0764), EC 3.6.1.22
   H2O + NAD -> AMP + 2 H+ + NMN  (peroxisome)
   Genes: NPY1

5. ribosylnicotinamide kinase (r_0983), EC 2.7.1.173, 2.7.1.22
   ATP + nicotinamide ribose -> ADP + H+ + NMN  (cytoplasm)
   Genes: NRK1

6. nicotinamide-nucleotide adenylyltransferase (arm) (arm_r_0783)
   ATP + H+ + NMN -> pmet_r_0783  (cytoplasm)
   Genes: POF1 or NMA1

7. nicotinamide-nucleotide adenylyltransferase (No1) (r_0783No1)
   pmet_r_0783 + 0.00011526 prot_A0A1G4MH07 -> diphosphate + NAD  (cytoplasm)
   Genes: POF1

8. nicotinamide-nucleotide adenylyltransferase (No2) (r_0783No2)
   pmet_r_0783 + 0.00011526 prot_A0A1G4MB86 -> diphosphate + NAD  (cytoplasm)
   Genes: NMA1

9. 5'-nucleotidase (IMP) (No1) (r_0077No1)
   H2O + IMP + 3.3347e-07 prot_A0A1G4MG38 -> inosine + phosphate  (cytoplasm)
   Genes: ISN1

10. inosine phosphorylase (No1) (r_0951No1)
   inosine + phosphate + 2.3343e-06 prot_A0A1G4M7T2 -> alpha-D-ribose 1-phosphate(2-) + hypoxanthine  (cytoplasm)
   Genes: PNP1

11. guanosine phosphorylase (reversible) (No1) (r_0949_REVNo1)
   alpha-D-ribose 1-phosphate(2-) + guanine + 1.7581e-06 prot_A0A1G4M7T2 -> guanosine + phosphate  (cytoplasm)
   Genes: PNP1

12. guanosine phosphorylase (No1) (r_0949No1)
   guanosine + phosphate + 4.7081e-06 prot_A0A1G4M7T2 -> alpha-D-ribose 1-phosphate(2-) + guanine  (cytoplasm)
   Genes: PNP1

13. inosine phosphorylase (reversible) (No1) (r_0951_REVNo1)
   alpha-D-ribose 1-phosphate(2-) + hypoxanthine + 2.1872e-06 prot_A0A1G4M7T2 -> inosine + phosphate  (cytoplasm)
   Genes: PNP1

14. NAD kinase (No1) (r_0765No1)
   ATP + NAD + 1.0288e-10 prot_A0A1G4M8Y7 -> ADP + H+ + NADP(+)  (cytoplasm)
   Genes: UTR1

15. succinate-semialdehyde dehydrogenase (NADP) (r_1023), EC 1.2.1.16
   H2O + NADP(+) + succinic semialdehyde -> 2 H+ + NADPH + succinate  (cytoplasm)
   Genes: UGA2

16. NAD kinase (arm) (arm_r_0766)
   ATP + NAD -> pmet_r_0766  (mitochondrion)
   Genes: YEF1 or UTR1 or POS5

17. NAD kinase (No1) (r_0766No1)
   1.0288e-10 prot_A0A1G4M8Y7 [cytoplasm] + pmet_r_0766 [mitochondrion] -> ADP [mitochondrion] + H+ [mitochondrion] + NADP(+) [mitochondrion]
   Genes: UTR1

18. NAD kinase (No2) (r_0766No2)
   pmet_r_0766 [mitochondrion] + 1.0288e-10 prot_A0A1G4M9W3 [cytoplasm] -> ADP [mitochondrion] + H+ [mitochondrion] + NADP(+) [mitochondrion]
   Genes: POS5

19. NAD nucleosidase nuclear (arm) (arm_r_0767)
   H2O + NAD -> pmet_r_0767  (nucleus)
   Genes: SIR2 or HST4 or HST1 or HST3 or HST2

20. NAD nucleosidase nuclear (No1) (r_0767No1)
   pmet_r_0767 [nucleus] + 2.0129e-05 prot_A0A1G4MCJ7 [cytoplasm] -> ADP-ribose [nucleus] + H+ [nucleus] + nicotinamide [nucleus]
   Genes: SIR2

21. NAD nucleosidase nuclear (No2) (r_0767No2)
   pmet_r_0767 [nucleus] + 2.0129e-05 prot_A0A1G4MJX2 [cytoplasm] -> ADP-ribose [nucleus] + H+ [nucleus] + nicotinamide [nucleus]
   Genes: HST4

22. NAD nucleosidase nuclear (No3) (r_0767No3)
   pmet_r_0767 [nucleus] + 2.0129e-05 prot_A0A1G4MFV6 [cytoplasm] -> ADP-ribose [nucleus] + H+ [nucleus] + nicotinamide [nucleus]
   Genes: HST3

23. NAD nucleosidase nuclear (No4) (r_0767No4)
   pmet_r_0767 [nucleus] + 2.0129e-05 prot_A0A1G4M877 [cytoplasm] -> ADP-ribose [nucleus] + H+ [nucleus] + nicotinamide [nucleus]
   Genes: HST2

24. NADH kinase (No1) (r_0771No1)
   ATP + NADH + 1.0288e-10 prot_A0A1G4M8Y7 -> ADP + H+ + NADPH  (cytoplasm)
   Genes: UTR1

25. NADH kinase mitochondrial (arm) (arm_r_0772)
   ATP + NADH -> pmet_r_0772  (mitochondrion)
   Genes: YEF1 or UTR1 or POS5

26. NADH kinase mitochondrial (No1) (r_0772No1)
   1.0288e-10 prot_A0A1G4M8Y7 [cytoplasm] + pmet_r_0772 [mitochondrion] -> ADP [mitochondrion] + H+ [mitochondrion] + NADPH [mitochondrion]
   Genes: UTR1

27. NADH kinase mitochondrial (No2) (r_0772No2)
   1.0288e-10 prot_A0A1G4M9W3 [cytoplasm] + pmet_r_0772 [mitochondrion] -> ADP [mitochondrion] + H+ [mitochondrion] + NADPH [mitochondrion]
   Genes: POS5

28. NAPRtase (No1) (r_0775No1)
   H+ [mitochondrion] + nicotinate [mitochondrion] + PRPP [mitochondrion] + 0.0011111 prot_A0A1G4MHN7 [cytoplasm] -> diphosphate [mitochondrion] + nicotinic acid D-ribonucleotide [mitochondrion]
   Genes: NPT1

29. nicotinamide-nucleotide adenylyltransferase (No1) (r_0784No1)
   ATP [nucleus] + H+ [nucleus] + NMN [nucleus] + 0.00011526 prot_A0A1G4MB86 [cytoplasm] -> diphosphate [nucleus] + NAD [nucleus]
   Genes: NMA1

30. nicotinate-nucleotide diphosphorylase (carboxylating) (No1) (r_0786No1)
   2 H+ + PRPP + quinolinate + 4.6296e-05 prot_A0A1G4MGA8 -> CO2 + diphosphate + nicotinic acid D-ribonucleotide  (cytoplasm)
   Genes: BNA6

31. nicotinate-nucleotide adenylyltransferase (No1) (r_0785No1)
   ATP + H+ + nicotinic acid D-ribonucleotide + 0.00011526 prot_A0A1G4MB86 -> deamido-NAD(+) + diphosphate  (cytoplasm)
   Genes: NMA1

32. NAD synthase (No1) (r_0768No1)
   ATP + deamido-NAD(+) + H2O + L-glutamine + 4.3403e-05 prot_A0A1G4M707 -> AMP + diphosphate + H+ + L-glutamate + NAD  (cytoplasm)
   Genes: QNS1

33. nicotinate-nucleotide diphosphorylase (carboxylating) (No1) (r_0787No1)
   2 H+ [mitochondrion] + PRPP [mitochondrion] + quinolinate [mitochondrion] + 4.6296e-05 prot_A0A1G4MGA8 [cytoplasm] -> CO2 [mitochondrion] + diphosphate [mitochondrion] + nicotinic acid D-ribonucleotide [mitochondrion]
   Genes: BNA6

34. purine-nucleoside phosphorylase (No1) (r_0943No1)
   nicotinamide ribose + phosphate + 4.9603e-06 prot_A0A1G4M704 + 4.9603e-06 prot_A0A1G4M7T2 + 4.9603e-06 prot_A0A1G4MGL1 -> alpha-D-ribose 1-phosphate(2-) + H+ + nicotinamide  (cytoplasm)
   Genes: URH1 and MEU1 and PNP1

35. nicotinamidase (r_0781), EC 3.5.1.19
   H2O + nicotinamide -> ammonium + nicotinate  (cytoplasm)
   Genes: PNC1

36. NAPRtase (No1) (r_0774No1)
   H+ + nicotinate + PRPP + 0.0011111 prot_A0A1G4MHN7 -> diphosphate + nicotinic acid D-ribonucleotide  (cytoplasm)
   Genes: NPT1

37. NAD synthase (No1) (r_0769No1)
   ATP [nucleus] + deamido-NAD(+) [nucleus] + H2O [nucleus] + L-glutamine [nucleus] + 4.3403e-05 prot_A0A1G4M707 [cytoplasm] -> AMP [nucleus] + diphosphate [nucleus] + H+ [nucleus] + L-glutamate [nucleus] + NAD [nucleus]
   Genes: QNS1

38. NAD synthase (reversible) (No1) (r_0769_REVNo1)
   AMP [nucleus] + diphosphate [nucleus] + H+ [nucleus] + L-glutamate [nucleus] + NAD [nucleus] + 4.3403e-05 prot_A0A1G4M707 [cytoplasm] -> ATP [nucleus] + deamido-NAD(+) [nucleus] + H2O [nucleus] + L-glutamine [nucleus]
   Genes: QNS1

39. guanosine phosphorylase (No1) (r_0950No1)
   guanosine [mitochondrion] + phosphate [mitochondrion] + 4.7081e-06 prot_A0A1G4M7T2 [cytoplasm] -> alpha-D-ribose 1-phosphate(2-) [mitochondrion] + guanine [mitochondrion]
   Genes: PNP1

40. guanosine phosphorylase (reversible) (No1) (r_0950_REVNo1)
   alpha-D-ribose 1-phosphate(2-) [mitochondrion] + guanine [mitochondrion] + 1.7581e-06 prot_A0A1G4M7T2 [cytoplasm] -> guanosine [mitochondrion] + phosphate [mitochondrion]
   Genes: PNP1